A KEGG organism pathway
Organism: Sulfurovum lithotrophicum (Prokaryotes > Bacteria > Campylobacterota > Sulfurovum)
The steps and any description are KEGG's general ones. This genome's genes are matched to them by orthology.

Reaction sequence 1
(1) Phosphoenolpyruvate + D-Erythrose 4-phosphate => 2-Dehydro-3-deoxy-D-arabino-heptonate 7-phosphate. Phosphoenolpyruvate + D-Erythrose 4-phosphate + H2O <=> 2-Dehydro-3-deoxy-D-arabino-heptonate 7-phosphate + Orthophosphate (R01826, EC 2.5.1.54). Catalysed by 3-deoxy-7-phosphoheptulonate synthase: YH65_08890.
(2) 2-Dehydro-3-deoxy-D-arabino-heptonate 7-phosphate => 3-Dehydroquinate. 2-Dehydro-3-deoxy-D-arabino-heptonate 7-phosphate <=> 3-Dehydroquinate + Orthophosphate (R03083, EC 4.2.3.4). Catalysed by 3-dehydroquinate synthase: YH65_05445.
(3) 3-Dehydroquinate <=> 3-Dehydroshikimate. 3-Dehydroquinate <=> 3-Dehydroshikimate + H2O (R03084, EC 4.2.1.10). Catalysed by 3-dehydroquinate dehydratase II: YH65_03980.
(4) 3-Dehydroshikimate <=> Shikimate. Shikimate + NADP+ <=> 3-Dehydroshikimate + NADPH + H+ (R02413, EC 1.1.1.25). Catalysed by shikimate dehydrogenase: YH65_08875.
(5) Shikimate => Shikimate 3-phosphate. ATP + Shikimate <=> ADP + Shikimate 3-phosphate (R02412, EC 2.7.1.71). Catalysed by shikimate kinase: YH65_01375.
(6) Shikimate 3-phosphate <=> 5-O-(1-Carboxyvinyl)-3-phosphoshikimate. Phosphoenolpyruvate + Shikimate 3-phosphate <=> Orthophosphate + 5-O-(1-Carboxyvinyl)-3-phosphoshikimate (R03460, EC 2.5.1.19). Catalysed by 3-phosphoshikimate 1-carboxyvinyltransferase: YH65_08385.
(7) 5-O-(1-Carboxyvinyl)-3-phosphoshikimate => Chorismate. 5-O-(1-Carboxyvinyl)-3-phosphoshikimate <=> Chorismate + Orthophosphate (R01714, EC 4.2.3.5). Catalysed by chorismate synthase: YH65_00315.

Reaction sequence 2
(1) Chorismate => Anthranilate. Chorismate + Ammonia <=> Anthranilate + Pyruvate + H2O (R00985, EC 4.1.3.27). Catalysed by anthranilate synthase component I: YH65_08870; anthranilate synthase component II: YH65_08450. Alternatively: Chorismate + L-Glutamine <=> Anthranilate + Pyruvate + L-Glutamate (R00986, EC 4.1.3.27). Catalysed by anthranilate synthase component I: YH65_08870; anthranilate synthase component II: YH65_08450.
(2) Anthranilate <=> N-(5-Phospho-D-ribosyl)anthranilate. N-(5-Phospho-D-ribosyl)anthranilate + Diphosphate <=> Anthranilate + 5-Phospho-alpha-D-ribose 1-diphosphate (R01073, EC 2.4.2.18). Catalysed by anthranilate phosphoribosyltransferase: YH65_07275.
(3) N-(5-Phospho-D-ribosyl)anthranilate <=> 1-(2-Carboxyphenylamino)-1-deoxy-D-ribulose 5-phosphate (R03509, EC 5.3.1.24). Catalysed by phosphoribosylanthranilate isomerase: YH65_00870.
(4) 1-(2-Carboxyphenylamino)-1-deoxy-D-ribulose 5-phosphate <=> Indoleglycerol phosphate. 1-(2-Carboxyphenylamino)-1-deoxy-D-ribulose 5-phosphate <=> Indoleglycerol phosphate + CO2 + H2O (R03508, EC 4.1.1.48). Catalysed by indole-3-glycerol phosphate synthase: YH65_03485.
(5) Indoleglycerol phosphate <=> L-Tryptophan. L-Serine + Indoleglycerol phosphate <=> L-Tryptophan + D-Glyceraldehyde 3-phosphate + H2O (R02722, EC 4.2.1.20). Catalysed by tryptophan synthase alpha chain: YH65_01710; tryptophan synthase beta chain: YH65_02990, YH65_05015.

Reaction sequence 3
(1) Chorismate <=> Prephenate (R01715, EC 5.4.99.5). Catalysed by chorismate mutase / prephenate dehydratase: YH65_01885.
(2) Prephenate <=> 3-(4-Hydroxyphenyl)pyruvate. Prephenate + NAD+ <=> 3-(4-Hydroxyphenyl)pyruvate + CO2 + NADH + H+ (R01728, EC 1.3.1.12). Catalysed by prephenate dehydrogenase: YH65_02050.
(3) 3-(4-Hydroxyphenyl)pyruvate <=> L-Tyrosine. L-Tyrosine + 2-Oxoglutarate <=> 3-(4-Hydroxyphenyl)pyruvate + L-Glutamate (R00734, EC 2.6.1.1, 2.6.1.9). Catalysed by aspartate aminotransferase: YH65_06955; histidinol-phosphate aminotransferase: YH65_01890.

Further reactions
* Prephenate => Phenylpyruvate. Prephenate <=> Phenylpyruvate + H2O + CO2 (R01373, EC 4.2.1.51). Catalysed by chorismate mutase / prephenate dehydratase: YH65_01885.
* Phenylpyruvate <=> L-Phenylalanine. L-Phenylalanine + 2-Oxoglutarate <=> Phenylpyruvate + L-Glutamate (R00694, EC 2.6.1.1, 2.6.1.9). Catalysed by aspartate aminotransferase: YH65_06955; histidinol-phosphate aminotransferase: YH65_01890.
* L-Arogenate => L-Phenylalanine. L-Arogenate <=> L-Phenylalanine + H2O + CO2 (R00691, EC 4.2.1.51). Catalysed by chorismate mutase / prephenate dehydratase: YH65_01885.
* Indoleglycerol phosphate <=> Indole. Indoleglycerol phosphate <=> Indole + D-Glyceraldehyde 3-phosphate (R02340, EC 4.2.1.20). Catalysed by tryptophan synthase alpha chain: YH65_01710; tryptophan synthase beta chain: YH65_02990, YH65_05015.
* Indole => L-Tryptophan. L-Serine + Indole <=> L-Tryptophan + H2O (R00674, EC 4.2.1.20). Catalysed by tryptophan synthase alpha chain: YH65_01710; tryptophan synthase beta chain: YH65_02990, YH65_05015.
* D-Fructose 1,6-bisphosphate => 6-Deoxy-5-ketofructose 1-phosphate. Methylglyoxal + D-Fructose 1,6-bisphosphate <=> D-Glyceraldehyde 3-phosphate + 6-Deoxy-5-ketofructose 1-phosphate (R10049, EC 2.2.1.11). Catalysed by fructose-bisphosphate aldolase / 6-deoxy-5-ketofructose 1-phosphate synthase: YH65_05870.
* D-Fructose 1-phosphate => 6-Deoxy-5-ketofructose 1-phosphate. Methylglyoxal + D-Fructose 1-phosphate <=> D-Glyceraldehyde + 6-Deoxy-5-ketofructose 1-phosphate (R10050, EC 2.2.1.11). Catalysed by fructose-bisphosphate aldolase / 6-deoxy-5-ketofructose 1-phosphate synthase: YH65_05870.

Name of this pathway: Phenylalanine, tyrosine and tryptophan biosynthesis - Sulfurovum lithotrophicum
KEGG pathway slh00400
Class: Metabolism > Amino acid metabolism

Modules complete in this genome
* Shikimate pathway, phosphoenolpyruvate + erythrose-4P => chorismate (M00022)
* Tryptophan biosynthesis, chorismate => tryptophan (M00023)
